UMP biosynthesis via salvage pathway in Budvicia aquatica

Class: Pyrimidine metabolism. Proteins placed by automatic annotation (unreviewed entries).

Sub-pathway: UMP from uracil
Step 1 of 1: uracil phosphoribosyltransferase (EC 2.4.2.9). Genes: upp (CRN84_22450, A0A2C6DSU7)
  UMP + diphosphate = 5-phospho-alpha-D-ribose 1-diphosphate + uracil [RHEA:13017]
